Organism: Zea mays
Source: MapMan bin assignment (MapMan store resource 537)

Genes assigned to this bin (1):
- LOC100283669 (serine/threonine-protein phosphatase 5)

MapMan bin: Protein modification > phosphorylation > protein serine/threonine phosphatase superfamily > PPP Fe-Zn-dependent phosphatase families > PP5-class phosphatase
Identifier: 18.4.25.1.4
Parent bin: Protein modification > phosphorylation > protein serine/threonine phosphatase superfamily > PPP Fe-Zn-dependent phosphatase families
